Glycerolipid metabolism - Ogataea parapolymorpha
KEGG pathway opa00561
Organism: Ogataea parapolymorpha (Eukaryotes > Fungi > Ascomycetes > Pichiomycetes)
Derived from the reference map by orthology, which does not show that the pathway is active here.
Class: Metabolism > Lipid metabolism

## Acylglycerol degradation (module M00098, complete in this genome)
1. Triacylglycerol => 1,2-Diacyl-sn-glycerol. Triacylglycerol + H2O <=> 1,2-Diacyl-sn-glycerol + Fatty acid (R02250, EC 3.1.1.3). Catalysed by triacylglycerol lipase: HPODL_03261; TAG lipase / steryl ester hydrolase / phospholipase A2 / LPA acyltransferase: HPODL_03551; TAG lipase / lysophosphatidylethanolamine acyltransferase: HPODL_03840; lipase ATG15: HPODL_03503.
2. 1,2-Diacyl-sn-glycerol => 1-Acylglycerol. 1,2-Diacyl-sn-glycerol + H2O <=> 1-Acylglycerol + Fatty acid (R02687, EC 3.1.1.3). Catalysed by triacylglycerol lipase: HPODL_03261; TAG lipase / steryl ester hydrolase / phospholipase A2 / LPA acyltransferase: HPODL_03551; TAG lipase / lysophosphatidylethanolamine acyltransferase: HPODL_03840; lipase ATG15: HPODL_03503.
3. 1-Acylglycerol => Glycerol. 1-Acylglycerol + H2O <=> Glycerol + Fatty acid (R01351, EC 3.1.1.23). Catalysed by acylglycerol lipase: HPODL_02086, HPODL_02668.

## Triacylglycerol biosynthesis (module M00089, partly present)
1. sn-Glycerol 3-phosphate => 1-Acyl-sn-glycerol 3-phosphate. sn-Glycerol 3-phosphate + Acyl-CoA <=> 1-Acyl-sn-glycerol 3-phosphate + CoA (R00851, EC 2.3.1.15). Catalysed by glycerol-3-phosphate O-acyltransferase / dihydroxyacetone phosphate acyltransferase: HPODL_04483, HPODL_03439.
2. 1-Acyl-sn-glycerol 3-phosphate => Phosphatidate. Phosphatidate + CoA <=> 1-Acyl-sn-glycerol 3-phosphate + Acyl-CoA (R02241, EC 2.3.1.51). Catalysed by lysophosphatidate acyltransferase: HPODL_01611; lysophospholipid acyltransferase: HPODL_04137; TAG lipase / steryl ester hydrolase / phospholipase A2 / LPA acyltransferase: HPODL_03551; 1-acylglycerol-3-phosphate O-acyltransferase: HPODL_00327.
3. Phosphatidate => 1,2-Diacyl-sn-glycerol. Phosphatidate + H2O <=> 1,2-Diacyl-sn-glycerol + Orthophosphate (R02239, EC 3.1.3.4). Catalysed by phosphatidate phosphatase LPIN: HPODL_04675; diacylglycerol diphosphate phosphatase / phosphatidate phosphatase: HPODL_01603, HPODL_02146, HPODL_02214.
4. 1,2-Diacyl-sn-glycerol => Triacylglycerol. Reaction R02251. No gene is listed for this step.

## Further reactions
  sn-Glycerol 3-phosphate => Glycerol. sn-Glycerol 3-phosphate + H2O <=> Glycerol + Orthophosphate (R00841, EC 3.1.3.21). Catalysed by glycerol-1-phosphatase: HPODL_02872.
  Glycerol => sn-Glycerol 3-phosphate. ATP + Glycerol <=> ADP + sn-Glycerol 3-phosphate (R00847, EC 2.7.1.30). Catalysed by glycerol kinase: HPODL_03444.
  1-Acylglycerol => 1,2-Diacyl-sn-glycerol. Acyl-CoA + 1-Acylglycerol <=> CoA + 1,2-Diacyl-sn-glycerol (R03755, EC 2.3.1.22). Catalysed by 2-acylglycerol O-acyltransferase 2: HPODL_03275.
  1,2-Diacyl-sn-glycerol => Triacylglycerol. Phospholipid + 1,2-Diacyl-sn-glycerol <=> Lysophospholipid + Triacylglycerol (R05333, EC 2.3.1.158). Catalysed by phospholipid:diacylglycerol acyltransferase: HPODL_01811.
  1-Acylglycerol => 1,2-Diacyl-sn-glycerol. 2,3-Dehydroacyl-CoA + 1-Acylglycerol <=> CoA + 1,2-Diacyl-sn-glycerol (R03756, EC 2.3.1.22). Catalysed by 2-acylglycerol O-acyltransferase 2: HPODL_03275.
  Glycerone => Glycerone phosphate. ATP + Glycerone <=> ADP + Glycerone phosphate (R01011, EC 2.7.1.29). Catalysed by triose/dihydroxyacetone kinase / FAD-AMP lyase (cyclizing): HPODL_01039, HPODL_04538.
  D-Glyceraldehyde <=> D-Glycerate. D-Glyceraldehyde + NAD+ + H2O <=> D-Glycerate + NADH + H+ (R01752, EC 1.2.1.3). Catalysed by aldehyde dehydrogenase (NAD+): HPODL_01495, HPODL_03486, HPODL_00293, HPODL_00824, HPODL_02460, HPODL_02753.
  D-Glycerate => 3-Phospho-D-glycerate. ATP + D-Glycerate <=> ADP + 3-Phospho-D-glycerate (R01514, EC 2.7.1.31). Catalysed by D-glycerate 3-kinase: HPODL_00701.
  Glycerol <=> Glycerone. Glycerol + NADP+ <=> Glycerone + NADPH + H+ (R01039, EC 1.1.1.156). Catalysed by glycerol 2-dehydrogenase (NADP+): HPODL_00887, HPODL_05275.
  Glycerol <=> D-Glyceraldehyde. Glycerol + NADP+ <=> D-Glyceraldehyde + NADPH + H+ (R01041, EC 1.1.1.2). Catalysed by alcohol dehydrogenase (NADP+): HPODL_03756, HPODL_00654, HPODL_02398, HPODL_02406, HPODL_02410.

## Modules complete in this genome
  Acylglycerol degradation (M00098)
